# Hacd3
Organism: Mus musculus (translated from human by orthology)
Identifier: Q8K2C9
Protein name: Very-long-chain (3R)-3-hydroxyacyl-CoA dehydratase 3

Regulation collected from pathway and interaction resources:
1. Ar (Androgen receptor) regulates transcription of Hacd3 [HTRIdb; PMID 20610535]
2. Foxp3 (Forkhead box protein P3) regulates transcription of Hacd3 [HTRIdb; PMID 20554955]
3. Binding partners, no direction known: Cftr [HINT, IntAct; PMID 26618866, 29924966]; Gabarapl1 [SPIKE; PMID 20562859]; Gabarapl2 [SPIKE; PMID 20562859]; Map1lc3a [SPIKE; PMID 20562859]; Map1lc3b [SPIKE; PMID 20562859]